A KEGG organism pathway
Organism: Methylobacterium radiotolerans (Prokaryotes > Bacteria > Alphaproteobacteria > Methylobacterium)
Projected from a reference pathway through KEGG orthologs, so not all of it need apply to this organism.

Reactions
Penicillin => 6-Aminopenicillanate. Penicillin + H2O <=> Carboxylate + 6-Aminopenicillanate (R02170, EC 3.5.1.11). Catalysed by penicillin G amidase: Mrad2831_0898.
Penicillin => Penicilloic acid. Penicillin + H2O <=> Penicilloic acid (R06363, EC 3.5.2.6). Catalysed by beta-lactamase class A: Mrad2831_4082.

Name of this pathway: Penicillin and cephalosporin biosynthesis - Methylobacterium radiotolerans
KEGG pathway mrd00311
Class: Metabolism > Biosynthesis of other secondary metabolites

Penicillins (Penams) and cephalosporins (cephems) are beta-lactam antibiotics containing 6-aminopenicillanate (6-APA) and 7-aminocephalosporanate (7-ACA) nuclei, respectively. 6-APA and 7-ACA are key intermediates for a variety of semisynthetic penicillin and cephalosporin derivatives. Penicillins are produced only by fungi, while cephalosporins (including cephamycins) are produced by fungi and bacteria. Both antibiotics are synthesized from L-2-aminoadipate, L-cysteine and L-valine through a common pathway. It starts with the condensation of these three amino acids by the non-ribosomal peptide synthetase to form the tripeptide delta-(L-2-aminoadipyl)-L-cysteinyl-D-valine (ACV). The linear ACV tripeptide is then converted to bicyclic isopenicillin N by isopenicillin N synthase, in which the beta-lactam ring is formed. Isopenicillin N is the branch point of penicillin and cephalosporin pathways.
